Pathway: Amino sugar and nucleotide sugar metabolism - Mycobacteroides chelonae
KEGG pathway mche00520
Organism: Mycobacteroides chelonae (Prokaryotes > Bacteria > Actinomycetota > Mycobacteroides)
The steps and any description are KEGG's general ones. This genome's genes are matched to them by orthology.
Only part of this genome's gene assignments is listed here.
Class: Metabolism > Glycan biosynthesis and metabolism

[UDP-MurNAc biosynthesis, Fru-6P => UDP-MurNAc (module M00995, complete in this genome)]
(1) D-Fructose 6-phosphate => D-Glucosamine 6-phosphate. Reaction R00768.
(2) D-Glucosamine 6-phosphate <=> alpha-D-Glucosamine 1-phosphate. alpha-D-Glucosamine 1-phosphate <=> D-Glucosamine 6-phosphate (R02060, EC 5.4.2.10). Catalysed by phosphoglucosamine mutase: BB28_19220.
(3) alpha-D-Glucosamine 1-phosphate => N-Acetyl-alpha-D-glucosamine 1-phosphate. Acetyl-CoA + alpha-D-Glucosamine 1-phosphate <=> CoA + N-Acetyl-alpha-D-glucosamine 1-phosphate (R05332, EC 2.3.1.157). Catalysed by bifunctional UDP-N-acetylglucosamine pyrophosphorylase / glucosamine-1-phosphate N-acetyltransferase: glmU (BB28_05650).
(4) N-Acetyl-alpha-D-glucosamine 1-phosphate => UDP-N-acetyl-alpha-D-glucosamine. UTP + N-Acetyl-alpha-D-glucosamine 1-phosphate <=> Diphosphate + UDP-N-acetyl-alpha-D-glucosamine (R00416, EC 2.7.7.23). Catalysed by bifunctional UDP-N-acetylglucosamine pyrophosphorylase / glucosamine-1-phosphate N-acetyltransferase: glmU.
(5) UDP-N-acetyl-alpha-D-glucosamine => UDP-N-acetyl-3-(1-carboxyvinyl)-D-glucosamine. Phosphoenolpyruvate + UDP-N-acetyl-alpha-D-glucosamine <=> UDP-N-acetyl-3-(1-carboxyvinyl)-D-glucosamine + Orthophosphate (R00660, EC 2.5.1.7). Catalysed by UDP-N-acetylglucosamine 1-carboxyvinyltransferase: BB28_07240.
(6) UDP-N-acetyl-3-(1-carboxyvinyl)-D-glucosamine => UDP-N-acetylmuramate. UDP-N-acetylmuramate + NAD+ <=> UDP-N-acetyl-3-(1-carboxyvinyl)-D-glucosamine + NADH + H+ (R03191, EC 1.3.1.98). Catalysed by UDP-N-acetylmuramate dehydrogenase: BB28_20945. Alternatively: UDP-N-acetylmuramate + NADP+ <=> UDP-N-acetyl-3-(1-carboxyvinyl)-D-glucosamine + NADPH + H+ (R03192, EC 1.3.1.98). Catalysed by UDP-N-acetylmuramate dehydrogenase: BB28_20945.

[UDP-Glc biosynthesis, Glc => UDP-Glc (module M00549, complete in this genome)]
(1) alpha-D-Glucose => alpha-D-Glucose 6-phosphate. Polyphosphate + alpha-D-Glucose <=> Polyphosphate + alpha-D-Glucose 6-phosphate (R02189, EC 2.7.1.63). Catalysed by polyphosphate glucokinase: BB28_15125.
(2) alpha-D-Glucose 6-phosphate <=> D-Glucose 1-phosphate. D-Glucose 1-phosphate <=> alpha-D-Glucose 6-phosphate (R00959, EC 5.4.2.2). Catalysed by phosphoglucomutase: BB28_17605.
(3) D-Glucose 1-phosphate <=> UDP-glucose. UTP + D-Glucose 1-phosphate <=> Diphosphate + UDP-glucose (R00289, EC 2.7.7.9). Catalysed by UTP--glucose-1-phosphate uridylyltransferase: BB28_05420.

[GDP-Man biosynthesis, Fru-6P => GDP-Man (module M01000, complete in this genome)]
(1) D-Fructose 6-phosphate <=> D-Mannose 6-phosphate. D-Mannose 6-phosphate <=> D-Fructose 6-phosphate (R00772, EC 5.3.1.8). Catalysed by mannose-6-phosphate isomerase: BB28_18420.
(2) D-Mannose 6-phosphate <=> D-Mannose 1-phosphate (R01818, EC 5.4.2.8). Catalysed by phosphomannomutase: manB (BB28_18430), BB28_18720.
(3) D-Mannose 1-phosphate <=> GDP-mannose. GTP + D-Mannose 1-phosphate <=> Diphosphate + GDP-mannose (R00885, EC 2.7.7.13). Catalysed by mannose-1-phosphate guanylyltransferase: BB28_18470.

[UDP-Galf biosynthesis, UDP-Glc => UDP-Galf (module M01004, complete in this genome)]
(1) UDP-glucose <=> UDP-alpha-D-galactose (R00291, EC 5.1.3.2). Catalysed by UDP-glucose 4-epimerase: BB28_02360.
(2) UDP-alpha-D-galactose <=> UDP-alpha-D-galactofuranose (R00505, EC 5.4.99.9). Catalysed by UDP-galactopyranose mutase: BB28_00870.

[Further reactions]
- UDP-glucose => UDP-glucuronate. UDP-glucose + H2O + 2 NAD+ <=> UDP-glucuronate + 2 NADH + 2 H+ (R00286, EC 1.1.1.22). Catalysed by UDPglucose 6-dehydrogenase: BB28_22185.
- N-Acetyl-D-glucosamine 6-phosphate => D-Glucosamine 6-phosphate. N-Acetyl-D-glucosamine 6-phosphate + H2O <=> D-Glucosamine 6-phosphate + Acetate (R02059, EC 3.5.1.25). Catalysed by N-acetylglucosamine-6-phosphate deacetylase: BB28_01765.
- Chitobiose => N-Acetyl-D-glucosamine. Chitobiose + H2O <=> 2 N-Acetyl-D-glucosamine (R00022, EC 3.2.1.52). Catalysed by beta-N-acetylhexosaminidase: BB28_22835.
- alpha-D-Glucose 6-phosphate <=> beta-D-Fructose 6-phosphate (R02740, EC 5.3.1.9). Catalysed by glucose-6-phosphate isomerase: BB28_05245.
- alpha-D-Glucose 6-phosphate <=> D-Fructose 6-phosphate (R13199, EC 5.3.1.9). Catalysed by glucose-6-phosphate isomerase: BB28_05245.
- D-Glucose 1-phosphate <=> ADP-glucose. ATP + D-Glucose 1-phosphate <=> Diphosphate + ADP-glucose (R00948, EC 2.7.7.27). Catalysed by glucose-1-phosphate adenylyltransferase: BB28_06675.
- D-Glucose 1-phosphate <=> CDP-glucose. CTP + D-Glucose 1-phosphate <=> Diphosphate + CDP-glucose (R00956, EC 2.7.7.33). Catalysed by glucose-1-phosphate cytidylyltransferase: BB28_13070.
- D-Glucose 1-phosphate => dTDP-glucose. dTTP + D-Glucose 1-phosphate <=> Diphosphate + dTDP-glucose (R02328, EC 2.7.7.24). Catalysed by glucose-1-phosphate thymidylyltransferase: BB28_21195.
- UDP-L-arabinose <=> UDP-L-arabinofuranose (R09009, EC 5.4.99.9). Catalysed by UDP-galactopyranose mutase: BB28_00870.
- D-Fructose => D-Fructose 6-phosphate. ATP + D-Fructose <=> ADP + D-Fructose 6-phosphate (R00760, EC 2.7.1.4). Catalysed by fructokinase: BB28_01750.

[Modules complete in this genome]
- UDP-Glc biosynthesis, Glc => UDP-Glc (M00549)
- UDP-GlcNAc biosynthesis, prokaryotes, Fru-6P => UDP-GlcNAc (M00909)
- UDP-MurNAc biosynthesis, Fru-6P => UDP-MurNAc (M00995)
- UDP-Galf biosynthesis, UDP-Glc => UDP-Galf (M01004)
- GDP-Man biosynthesis, Fru-6P => GDP-Man (M01000)
